A KEGG organism pathway
Organism: Blautia sp. SC05B48 (Prokaryotes > Bacteria > Clostridia > Blautia)
Derived from the reference map by orthology, which does not show that the pathway is active here.

[Reaction sequence 1]
(1) L-Glutamate => L-Glutamyl 5-phosphate. ATP + L-Glutamate <=> ADP + L-Glutamyl 5-phosphate (R00239, EC 2.7.2.11). Catalysed by glutamate 5-kinase: proB (EYS05_14910).
(2) L-Glutamyl 5-phosphate => L-Glutamate 5-semialdehyde. L-Glutamate 5-semialdehyde + Orthophosphate + NADP+ <=> L-Glutamyl 5-phosphate + NADPH + H+ (R03313, EC 1.2.1.41). Catalysed by glutamate-5-semialdehyde dehydrogenase: EYS05_14925.
(3) L-Glutamate 5-semialdehyde <=> (S)-1-Pyrroline-5-carboxylate. L-Glutamate 5-semialdehyde <=> (S)-1-Pyrroline-5-carboxylate + H2O (R03314). Non-enzymatic.
(4) (S)-1-Pyrroline-5-carboxylate <=> L-Proline. L-Proline + NADP+ <=> (S)-1-Pyrroline-5-carboxylate + NADPH + H+ (R01251, EC 1.5.1.2). Catalysed by pyrroline-5-carboxylate reductase: proC (EYS05_02655).

[Reaction sequence 2 (genes listed for only part of it)]
(1) L-Arginine => Agmatine. L-Arginine <=> Agmatine + CO2 (R00566, EC 4.1.1.19). Catalysed by arginine decarboxylase: EYS05_06695, EYS05_12795.
(2) Agmatine => Putrescine. Agmatine + H2O <=> Putrescine + Urea (R01157, EC 3.5.3.11). Catalysed by agmatinase: speB (EYS05_12805).
(3) New starting compound: S-Adenosyl-L-methionine => S-Adenosylmethioninamine. Reaction R00178. No gene is listed for this step.
(4) S-Adenosylmethioninamine + Putrescine => Spermidine. S-Adenosylmethioninamine + Putrescine <=> 5'-Methylthioadenosine + Spermidine (R01920, EC 2.5.1.16). Catalysed by spermidine synthase: speE (EYS05_12800).

[Further reactions]
* N4-Acetylaminobutanal => 4-Acetamidobutanoate. N4-Acetylaminobutanal + NAD+ + H2O <=> 4-Acetamidobutanoate + NADH + H+ (R05050, EC 1.2.1.3). Catalysed by aldehyde dehydrogenase (NAD+): EYS05_02130.
* (S)-1-Pyrroline-5-carboxylate <=> L-Proline. L-Proline + NAD+ <=> (S)-1-Pyrroline-5-carboxylate + NADH + H+ (R01248, EC 1.5.1.2). Catalysed by pyrroline-5-carboxylate reductase: proC.
* 4-Aminobutyraldehyde => 4-Aminobutanoate. 4-Aminobutyraldehyde + NADP+ + H2O <=> 4-Aminobutanoate + NADPH + H+ (R01986, EC 1.2.1.3). Catalysed by aldehyde dehydrogenase (NAD+): EYS05_02130.
* 4-Aminobutyraldehyde => 4-Aminobutanoate. 4-Aminobutyraldehyde + NAD+ + H2O <=> 4-Aminobutanoate + NADH + H+ (R02549, EC 1.2.1.3). Catalysed by aldehyde dehydrogenase (NAD+): EYS05_02130.
* Agmatine => N1-[(S)-3-amino-3-carboxypropyl]agmatine. N1-[(S)-3-amino-3-carboxypropyl]agmatine + NADP+ + H2O <=> Agmatine + L-Aspartate 4-semialdehyde + NADPH + H+ (R13291, EC 1.5.1.55). Catalysed by carboxyaminopropylagmatine dehydrogenase: EYS05_12810.
* N1-[(S)-3-amino-3-carboxypropyl]agmatine => N1-(3-Aminopropyl)agmatine. N1-[(S)-3-amino-3-carboxypropyl]agmatine <=> N1-(3-Aminopropyl)agmatine + CO2 (R13284, EC 4.1.1.127). Catalysed by carboxyaminopropylagmatine decarboxylase: EYS05_12815.
* Creatinine <=> Creatine. Creatinine + H2O <=> Creatine (R01884, EC 3.5.2.10). Catalysed by creatinine amidohydrolase: EYS05_10440.
* L-1-Pyrroline-3-hydroxy-5-carboxylate => Hydroxyproline. Hydroxyproline + NAD+ <=> L-1-Pyrroline-3-hydroxy-5-carboxylate + NADH + H+ (R03291, EC 1.5.1.2). Catalysed by pyrroline-5-carboxylate reductase: proC.
* L-1-Pyrroline-3-hydroxy-5-carboxylate => Hydroxyproline. Hydroxyproline + NADP+ <=> L-1-Pyrroline-3-hydroxy-5-carboxylate + NADPH + H+ (R03293, EC 1.5.1.2). Catalysed by pyrroline-5-carboxylate reductase: proC.
* L-erythro-4-Hydroxyglutamate => (4R)-4-Hydroxy-2-oxoglutarate. L-erythro-4-Hydroxyglutamate + 2-Oxoglutarate <=> (4R)-4-Hydroxy-2-oxoglutarate + L-Glutamate (R05052, EC 2.6.1.1). Catalysed by aspartate aminotransferase: EYS05_08500.

Name of this pathway: Arginine and proline metabolism - Blautia sp. SC05B48
KEGG pathway blab00330
Class: Metabolism > Amino acid metabolism

[Modules complete in this genome]
* Proline biosynthesis, glutamate => proline (M00015)
